MLNR
Organism: Canis lupus familiaris

Ligands in cell-cell communication lists:
1. MLN (Motilin): listed by ConnectomeDB2025; inferred from the human pair; PMID 10381885, 11259768, 11461914, 11781320, 12054506, 15677347, 16531413